Organism: Mahella australiensis 50-1 BON. Proteins placed by automatic annotation (unreviewed entries).

Sub-pathway: L-valine from pyruvate
Step 1 of 4: acetolactate synthase (EC 2.2.1.6). Genes: Mahau_2274 (F3ZVP8), Mahau_2781 (F3ZZR1)
  2 pyruvate + H(+) = (2S)-2-acetolactate + CO2 [RHEA:25249]
Step 2 of 4: ketol-acid reductoisomerase (NADP(+)) (EC 1.1.1.86); ketol-acid reductoisomerase [NAD(P)(+)] (EC 1.1.1.383). Genes: ilvC (Mahau_2780, F3ZZR0)
  (2R)-2,3-dihydroxy-3-methylbutanoate + NADP(+) = (2S)-2-acetolactate + NADPH + H(+) [RHEA:22068]
  (2R,3R)-2,3-dihydroxy-3-methylpentanoate + NADP(+) = (S)-2-ethyl-2-hydroxy-3-oxobutanoate + NADPH + H(+) [RHEA:13493]
Step 3 of 4: dihydroxy-acid dehydratase (EC 4.2.1.9). Genes: ilvD (Mahau_0213, F3ZWJ6)
  (2R)-2,3-dihydroxy-3-methylbutanoate = 3-methyl-2-oxobutanoate + H2O [RHEA:24809]
  (2R,3R)-2,3-dihydroxy-3-methylpentanoate = (S)-3-methyl-2-oxopentanoate + H2O [RHEA:27694]
Step 4 of 4: branched-chain-amino-acid transaminase (EC 2.6.1.42). Genes: ilvE (Mahau_0212, F3ZWJ5)
  L-valine + 2-oxoglutarate = 3-methyl-2-oxobutanoate + L-glutamate [RHEA:24813]
  L-leucine + 2-oxoglutarate = 4-methyl-2-oxopentanoate + L-glutamate [RHEA:18321]
  L-isoleucine + 2-oxoglutarate = (S)-3-methyl-2-oxopentanoate + L-glutamate [RHEA:24801]

Pathway: L-valine biosynthesis (amino-acid biosynthesis) in Mahella australiensis 50-1 BON.
